3-phenylpropanoate degradation in Mycobacterium botniense

Class: Aromatic compound metabolism. Proteins placed by automatic annotation (unreviewed entries).

Member: 3-carboxyethylcatechol 2,3-dioxygenase (EC 1.13.11.16). Genes: mhpB (MBOT_18920, A0A7I9XXR0)
  3-(2,3-dihydroxyphenyl)propanoate + O2 = (2Z,4E)-2-hydroxy-6-oxonona-2,4-dienedioate + H(+) [RHEA:23840]
  (2E)-3-(2,3-dihydroxyphenyl)prop-2-enoate + O2 = (2Z,4E,7E)-2-hydroxy-6-oxonona-2,4,7-trienedioate + H(+) [RHEA:25054]
Member: 3-(3-hydroxy-phenyl)propanoic acid hydroxylase (EC 1.14.13.127). Genes: mhpA (MBOT_18910, A0A7I9XXK7)
  3-(3-hydroxyphenyl)propanoate + NADH + O2 + H(+) = 3-(2,3-dihydroxyphenyl)propanoate + NAD(+) + H2O [RHEA:24785]
  (2E)-3-(3-hydroxyphenyl)prop-2-enoate + NADH + O2 + H(+) = (2E)-3-(2,3-dihydroxyphenyl)prop-2-enoate + NAD(+) + H2O [RHEA:27846]
